Organism: Subtercola vilae. Proteins placed by automatic annotation (unreviewed entries).

Member: cytochrome-c oxidase (EC 7.1.1.9). Genes: ctaD (D4765_16160, A0A4T2BKP0), ctaD (D4765_12875, A0A4T2BSL1), ctaD (D4765_08350, A0A4T2C4J4)
  4 Fe(II)-[cytochrome c] + O2 + 8 H(+)(in) = 4 Fe(III)-[cytochrome c] + 2 H2O + 4 H(+)(out) [RHEA:11436]

Pathway: oxidative phosphorylation (energy metabolism) in Subtercola vilae.
